Valine, leucine and isoleucine degradation - Gordonia jinghuaiqii
KEGG pathway gji00280
Organism: Gordonia jinghuaiqii (Prokaryotes > Bacteria > Actinomycetota > Gordonia)
The steps and any description are KEGG's general ones. This genome's genes are matched to them by orthology.
Class: Metabolism > Amino acid metabolism

## Propanoyl-CoA metabolism, propanoyl-CoA => succinyl-CoA (module M00741, complete in this genome)
(1) Propanoyl-CoA => (S)-Methylmalonyl-CoA. ATP + Propanoyl-CoA + HCO3- <=> ADP + Orthophosphate + (S)-Methylmalonyl-CoA (R01859, EC 6.4.1.3). Catalysed by acetyl-CoA/propionyl-CoA/long-chain acyl-CoA carboxylase, biotin carboxylase, biotin carboxyl carrier protein: H1R19_08890; acetyl-CoA/propionyl-CoA carboxylase carboxyl transferase subunit: H1R19_15120; propionyl-CoA/long-chain acyl-CoA carboxylase carboxyl transferase subunit: H1R19_08925; acyl-CoA carboxylase epsilon subunit: H1R19_08920.
(2) (S)-Methylmalonyl-CoA <=> (R)-Methylmalonyl-CoA. (R)-Methylmalonyl-CoA <=> (S)-Methylmalonyl-CoA (R02765, EC 5.1.99.1). Catalysed by methylmalonyl-CoA/ethylmalonyl-CoA epimerase: mce (H1R19_09400).
(3) (R)-Methylmalonyl-CoA <=> Succinyl-CoA (R00833, EC 5.4.99.2). Catalysed by methylmalonyl-CoA mutase: H1R19_11645, scpA (H1R19_11650).

## Leucine degradation, leucine => acetoacetate + acetyl-CoA (module M00036, partly present)
(1) L-Leucine <=> 4-Methyl-2-oxopentanoate. L-Leucine + 2-Oxoglutarate <=> 4-Methyl-2-oxopentanoate + L-Glutamate (R01090, EC 2.6.1.42). Catalysed by branched-chain amino acid aminotransferase: H1R19_14820.
(2) 4-Methyl-2-oxopentanoate + Enzyme N6-(lipoyl)lysine => [Dihydrolipoyllysine-residue (2-methylpropanoyl)transferase] S-(3-methylbutanoyl)dihydrolipoyllysine. 4-Methyl-2-oxopentanoate + Thiamin diphosphate <=> 3-Methyl-1-hydroxybutyl-ThPP + CO2 (R07601, EC 1.2.4.4). Catalysed by 2-oxoisovalerate dehydrogenase E1 component subunit alpha: H1R19_17440; 2-oxoisovalerate dehydrogenase E1 component subunit beta: H1R19_17435. Then: 3-Methyl-1-hydroxybutyl-ThPP + Enzyme N6-(lipoyl)lysine <=> [Dihydrolipoyllysine-residue (2-methylpropanoyl)transferase] S-(3-methylbutanoyl)dihydrolipoyllysine + Thiamin diphosphate (R07602, EC 1.2.4.4). Catalysed by 2-oxoisovalerate dehydrogenase E1 component subunit alpha: H1R19_17440; 2-oxoisovalerate dehydrogenase E1 component subunit beta: H1R19_17435.
(3) [Dihydrolipoyllysine-residue (2-methylpropanoyl)transferase] S-(3-methylbutanoyl)dihydrolipoyllysine => 3-Methylbutanoyl-CoA + Enzyme N6-(dihydrolipoyl)lysine. 3-Methylbutanoyl-CoA + Enzyme N6-(dihydrolipoyl)lysine <=> CoA + [Dihydrolipoyllysine-residue (2-methylpropanoyl)transferase] S-(3-methylbutanoyl)dihydrolipoyllysine (R04097, EC 2.3.1.168). Catalysed by 2-oxoisovalerate dehydrogenase E2 component (dihydrolipoyl transacylase): H1R19_17430.
(4) Enzyme N6-(dihydrolipoyl)lysine => Enzyme N6-(lipoyl)lysine. Enzyme N6-(dihydrolipoyl)lysine + NAD+ <=> Enzyme N6-(lipoyl)lysine + NADH + H+ (R07618, EC 1.8.1.4). Catalysed by dihydrolipoyl dehydrogenase: lpdA (H1R19_03160).
(5) From the product of step 3: 3-Methylbutanoyl-CoA => 3-Methylcrotonyl-CoA. 3-Methylbutanoyl-CoA + FAD <=> 3-Methylcrotonyl-CoA + FADH2 (R04095, EC 1.3.8.7). Catalysed by acyl-CoA dehydrogenase: H1R19_01475, H1R19_03855, H1R19_06015, H1R19_06205, H1R19_08135, H1R19_16745, H1R19_18080, H1R19_18270, H1R19_19260, H1R19_21560, H1R19_21915, H1R19_22915.
(6) 3-Methylcrotonyl-CoA => 3-Methylglutaconyl-CoA. ATP + 3-Methylcrotonyl-CoA + HCO3- <=> ADP + Orthophosphate + 3-Methylglutaconyl-CoA (R04138, EC 6.4.1.4). Catalysed by 3-methylcrotonyl-CoA carboxylase alpha subunit: H1R19_06700; 3-methylcrotonyl-CoA carboxylase beta subunit: H1R19_06695.
(7) 3-Methylglutaconyl-CoA <=> (S)-3-Hydroxy-3-methylglutaryl-CoA. Reaction R02085. No gene is listed for this step.
(8) (S)-3-Hydroxy-3-methylglutaryl-CoA => Acetoacetate. (S)-3-Hydroxy-3-methylglutaryl-CoA <=> Acetyl-CoA + Acetoacetate (R01360, EC 4.1.3.4). Catalysed by hydroxymethylglutaryl-CoA lyase: H1R19_13755.

## Further reactions
* L-Leucine <=> 4-Methyl-2-oxopentanoate. L-Leucine + H2O + NAD+ <=> 4-Methyl-2-oxopentanoate + Ammonia + NADH + H+ (R01088, EC 1.4.1.9). Catalysed by leucine dehydrogenase: H1R19_17445.
* 3-Methyl-2-oxobutanoic acid + Thiamin diphosphate => 2-Methyl-1-hydroxypropyl-ThPP. 3-Methyl-2-oxobutanoic acid + Thiamin diphosphate <=> 2-Methyl-1-hydroxypropyl-ThPP + CO2 (R07599, EC 1.2.4.4). Catalysed by 2-oxoisovalerate dehydrogenase E1 component subunit alpha: H1R19_17440; 2-oxoisovalerate dehydrogenase E1 component subunit beta: H1R19_17435.
* 2-Methyl-1-hydroxypropyl-ThPP + Enzyme N6-(lipoyl)lysine <=> [Dihydrolipoyllysine-residue (2-methylpropanoyl)transferase] S-(2-methylpropanoyl)dihydrolipoyllysine + Thiamin diphosphate (R07600, EC 1.2.4.4). Catalysed by 2-oxoisovalerate dehydrogenase E1 component subunit alpha: H1R19_17440; 2-oxoisovalerate dehydrogenase E1 component subunit beta: H1R19_17435.
* (S)-3-Methyl-2-oxopentanoic acid + Thiamin diphosphate => 2-Methyl-1-hydroxybutyl-ThPP. (S)-3-Methyl-2-oxopentanoic acid + Thiamin diphosphate <=> 2-Methyl-1-hydroxybutyl-ThPP + CO2 (R07603, EC 1.2.4.4). Catalysed by 2-oxoisovalerate dehydrogenase E1 component subunit alpha: H1R19_17440; 2-oxoisovalerate dehydrogenase E1 component subunit beta: H1R19_17435.
* Enzyme N6-(lipoyl)lysine + 2-Methyl-1-hydroxybutyl-ThPP => [Dihydrolipoyllysine-residue (2-methylpropanoyl)transferase] S-(2-methylbutanoyl)dihydrolipoyllysine + Thiamin diphosphate. 2-Methyl-1-hydroxybutyl-ThPP + Enzyme N6-(lipoyl)lysine <=> [Dihydrolipoyllysine-residue (2-methylpropanoyl)transferase] S-(2-methylbutanoyl)dihydrolipoyllysine + Thiamin diphosphate (R07604, EC 1.2.4.4). Catalysed by 2-oxoisovalerate dehydrogenase E1 component subunit alpha: H1R19_17440; 2-oxoisovalerate dehydrogenase E1 component subunit beta: H1R19_17435.
* [Dihydrolipoyllysine-residue (2-methylpropanoyl)transferase] S-(2-methylbutanoyl)dihydrolipoyllysine => (S)-2-Methylbutanoyl-CoA + Enzyme N6-(dihydrolipoyl)lysine. (S)-2-Methylbutanoyl-CoA + Enzyme N6-(dihydrolipoyl)lysine <=> CoA + [Dihydrolipoyllysine-residue (2-methylpropanoyl)transferase] S-(2-methylbutanoyl)dihydrolipoyllysine (R03174, EC 2.3.1.168). Catalysed by 2-oxoisovalerate dehydrogenase E2 component (dihydrolipoyl transacylase): H1R19_17430.
* (S)-2-Methylbutanoyl-CoA => 2-Methylbut-2-enoyl-CoA. (S)-2-Methylbutanoyl-CoA + Acceptor <=> 2-Methylbut-2-enoyl-CoA + Reduced acceptor (R03172, EC 1.3.8.5, 1.3.8.7). Catalysed by acyl-CoA dehydrogenase: H1R19_01475, H1R19_03855, H1R19_06015, H1R19_06205, H1R19_08135, H1R19_16745, H1R19_18080, H1R19_18270, H1R19_19260, H1R19_21560, H1R19_21915, H1R19_22915; short-chain 2-methylacyl-CoA dehydrogenase: H1R19_06705.
* 2-Methylbut-2-enoyl-CoA => (2S,3S)-3-Hydroxy-2-methylbutanoyl-CoA. (2S,3S)-3-Hydroxy-2-methylbutanoyl-CoA <=> 2-Methylbut-2-enoyl-CoA + H2O (R04204, EC 4.2.1.17). Catalysed by enoyl-CoA hydratase: H1R19_03865, H1R19_15870, H1R19_20035; 3-hydroxyacyl-CoA dehydrogenase / enoyl-CoA hydratase / 3-hydroxybutyryl-CoA epimerase: H1R19_21450.
* (2S,3S)-3-Hydroxy-2-methylbutanoyl-CoA <=> 2-Methylacetoacetyl-CoA. (2S,3S)-3-Hydroxy-2-methylbutanoyl-CoA + NAD+ <=> 2-Methylacetoacetyl-CoA + NADH + H+ (R04203, EC 1.1.1.35). Catalysed by 3-hydroxyacyl-CoA dehydrogenase / enoyl-CoA hydratase / 3-hydroxybutyryl-CoA epimerase: H1R19_21450.
* 2-Methylacetoacetyl-CoA => Propanoyl-CoA + Acetyl-CoA. Propanoyl-CoA + Acetyl-CoA <=> CoA + 2-Methylacetoacetyl-CoA (R00927, EC 2.3.1.16). Catalysed by acetyl-CoA acyltransferase: H1R19_02000, H1R19_05740, H1R19_06305, H1R19_07345, H1R19_18805, H1R19_18900, H1R19_19870, H1R19_19925.
* Acetyl-CoA <=> Acetoacetyl-CoA. 2 Acetyl-CoA <=> CoA + Acetoacetyl-CoA (R00238, EC 2.3.1.16, 2.3.1.9). Catalysed by acetyl-CoA C-acetyltransferase: H1R19_00105, H1R19_01460, H1R19_02830, H1R19_05760, H1R19_07395, H1R19_07855, H1R19_09405, H1R19_16270, H1R19_18785, H1R19_19250, H1R19_20025, H1R19_20225, H1R19_21095, H1R19_21455; acetyl-CoA acyltransferase: H1R19_02000, H1R19_05740, H1R19_06305, H1R19_07345, H1R19_18805, H1R19_18900, H1R19_19870, H1R19_19925.
* [Dihydrolipoyllysine-residue (2-methylpropanoyl)transferase] S-(2-methylpropanoyl)dihydrolipoyllysine => 2-Methylpropanoyl-CoA + Enzyme N6-(dihydrolipoyl)lysine. 2-Methylpropanoyl-CoA + Enzyme N6-(dihydrolipoyl)lysine <=> CoA + [Dihydrolipoyllysine-residue (2-methylpropanoyl)transferase] S-(2-methylpropanoyl)dihydrolipoyllysine (R02662, EC 2.3.1.168). Catalysed by 2-oxoisovalerate dehydrogenase E2 component (dihydrolipoyl transacylase): H1R19_17430.
* 2-Methylpropanoyl-CoA => 2-Methylprop-2-enoyl-CoA. 2-Methylpropanoyl-CoA + Acceptor <=> 2-Methylprop-2-enoyl-CoA + Reduced acceptor (R02661, EC 1.3.8.5, 1.3.8.7). Catalysed by acyl-CoA dehydrogenase: H1R19_01475, H1R19_03855, H1R19_06015, H1R19_06205, H1R19_08135, H1R19_16745, H1R19_18080, H1R19_18270, H1R19_19260, H1R19_21560, H1R19_21915, H1R19_22915; short-chain 2-methylacyl-CoA dehydrogenase: H1R19_06705.
* 2-Methylprop-2-enoyl-CoA => (S)-3-Hydroxyisobutyryl-CoA. 2-Methylprop-2-enoyl-CoA + H2O <=> (S)-3-Hydroxyisobutyryl-CoA (R04224, EC 4.2.1.17). Catalysed by enoyl-CoA hydratase: H1R19_03865, H1R19_15870, H1R19_20035; 3-hydroxyacyl-CoA dehydrogenase / enoyl-CoA hydratase / 3-hydroxybutyryl-CoA epimerase: H1R19_21450.
* (S)-3-Hydroxyisobutyrate <=> (S)-Methylmalonate semialdehyde. (S)-3-Hydroxyisobutyrate + NAD+ <=> (S)-Methylmalonate semialdehyde + NADH + H+ (R05066, EC 1.1.1.31). Catalysed by 3-hydroxyisobutyrate dehydrogenase: H1R19_07035, mmsB (H1R19_18500).
* (S)-Methylmalonate semialdehyde => Methylmalonate. (S)-Methylmalonate semialdehyde + NAD+ + H2O <=> Methylmalonate + NADH + H+ (R03869, EC 1.2.1.3). Catalysed by aldehyde dehydrogenase (NAD+): H1R19_00420, H1R19_02850, H1R19_03215, H1R19_04230, H1R19_06275, H1R19_06635, H1R19_07780, H1R19_18165, H1R19_18245, H1R19_19945, H1R19_21120.
* 3-Methylcrotonyl-CoA <=> 3-Hydroxyisovaleryl-CoA. 3-Hydroxyisovaleryl-CoA <=> 3-Methylcrotonyl-CoA + H2O (R04137, EC 4.2.1.17). Catalysed by enoyl-CoA hydratase: H1R19_03865, H1R19_15870, H1R19_20035; 3-hydroxyacyl-CoA dehydrogenase / enoyl-CoA hydratase / 3-hydroxybutyryl-CoA epimerase: H1R19_21450.
* Acetoacetate <=> Acetoacetyl-CoA. Succinyl-CoA + Acetoacetate <=> Succinate + Acetoacetyl-CoA (R00410, EC 2.8.3.5). Catalysed by 3-oxoacid CoA-transferase subunit A: H1R19_00970, H1R19_20015; 3-oxoacid CoA-transferase subunit B: H1R19_20010.
* Acetoacetate => Acetoacetyl-CoA. ATP + Acetoacetate + CoA <=> AMP + Diphosphate + Acetoacetyl-CoA (R01357, EC 6.2.1.16). Catalysed by acetoacetyl-CoA synthetase: H1R19_06725, H1R19_19240, H1R19_22405.
* L-Valine <=> 3-Methyl-2-oxobutanoic acid. L-Valine + 2-Oxoglutarate <=> 3-Methyl-2-oxobutanoic acid + L-Glutamate (R01214, EC 2.6.1.42). Catalysed by branched-chain amino acid aminotransferase: H1R19_14820.
* L-Valine <=> 3-Methyl-2-oxobutanoic acid. L-Valine + H2O + NAD+ <=> 3-Methyl-2-oxobutanoic acid + Ammonia + NADH + H+ (R01434, EC 1.4.1.9). Catalysed by leucine dehydrogenase: H1R19_17445.
* 2-Methyl-3-oxopropanoate => Propanoyl-CoA. 2-Methyl-3-oxopropanoate + CoA + NAD+ <=> Propanoyl-CoA + CO2 + NADH + H+ (R00922, EC 1.2.1.27). Catalysed by malonate-semialdehyde dehydrogenase (acetylating) / methylmalonate-semialdehyde dehydrogenase: H1R19_18510.
* L-Isoleucine <=> (S)-3-Methyl-2-oxopentanoic acid. L-Isoleucine + 2-Oxoglutarate <=> (S)-3-Methyl-2-oxopentanoic acid + L-Glutamate (R02199, EC 2.6.1.42). Catalysed by branched-chain amino acid aminotransferase: H1R19_14820.

## Modules complete in this genome
* Propanoyl-CoA metabolism, propanoyl-CoA => succinyl-CoA (M00741)
